One subsystem of phaeogem Chrysoparadoxa australica, a genome-scale metabolic model of Chrysoparadoxa australica: 8 reactions and 29 genes.

1. L-Aspartate-4-semialdehyde:NADP+ oxidoreductase (phosphorylating)
   L-aspartate 4-semialdehyde + phosphate + NADP+ <-> L-aspartyl-4-phosphate + NADPH + H+  (cytosol)
   Genes: (C_australica_Contig_10370_1_1) or (C_australica_Contig_2970_1_1) or (C_australica_Contig_31_13_5)

2. ATP:L-aspartate 4-phosphotransferase
   L-aspartate + ATP -> L-aspartyl-4-phosphate + ADP  (cytosol)
   Genes: (C_australica_Contig_1418_1_1) or (C_australica_Contig_1270_2_2) or (C_australica_Contig_21596_1_1) or (C_australica_Contig_1794_1_2) or (C_australica_Contig_8178_1_1)

3. LL-2,6-Diaminoheptanedioate 2-epimerase
   L,L-diaminopimelate <-> meso-diaminopimelate  (cytosol)
   Genes: (C_australica_Contig_331_13_4 and C_australica_Contig_19493_1_1) or (C_australica_Contig_331_13_4) or (C_australica_Contig_19493_1_1)

4. meso-2,6-Diaminoheptanedioate carboxy-lyase
   meso-diaminopimelate + H+ -> L-lysine + CO2  (cytosol)
   Genes: (C_australica_Contig_278_17_1 and C_australica_Contig_278_19_1) or (C_australica_Contig_15203_1_1)

5. L-Aspartate-4-semialdehyde hydro-lyase (adding pyruvate and
   pyruvate + L-aspartate 4-semialdehyde -> H+ + (2S,4S)-4-hydroxy-2,3,4,5-tetrahydrodipicolinate + H2O  (cytosol)
   Genes: (C_australica_Contig_5054_1_1) or (C_australica_Contig_165_14_1) or (C_australica_Contig_1077_3_1) or (C_australica_Contig_2773_2_1) or (C_australica_Contig_3869_2_1) or (C_australica_Contig_3869_2_1 and C_australica_Contig_165_14_1)

6. RXN-14014
   (2S,4S)-4-hydroxy-2,3,4,5-tetrahydrodipicolinate + NAD(P)H + H+ -> (S)-2,3,4,5-tetrahydrodipicolinate + NAD(P)+ + H2O  (cytosol)
   Genes: C_australica_Contig_1107_4_1

7. Succinyl-CoA:2,3,4,5-tetrahydropyridine-2,6-dicarboxylate
   H2O + (S)-2,3,4,5-tetrahydrodipicolinate + succinyl-CoA -> N-succinyl-2-amino-6-ketopimelate + CoA  (cytosol)
   Genes: C_australica_Contig_9070_1_1

8. N-Succinyl-L-2,6-diaminoheptanedioate:2-ocoglytarate
   L-glutamate + N-succinyl-2-amino-6-ketopimelate -> 2-oxoglutarate + N-succinyl-L,L-2,6-diaminopimelate  (cytosol)
   Genes: (C_australica_Contig_5020_2_1 and C_australica_Contig_3400_1_1 and C_australica_Contig_7921_1_1) or (C_australica_Contig_408_1_1) or (C_australica_Contig_92_16_1) or (C_australica_Contig_3834_1_1) or (C_australica_Contig_9864_1_1) or (C_australica_Contig_650_3_11) or (C_australica_Contig_16908_1_1)

Subsystem: L-lysine biosynthesis I